EMBL GEMs Longilinea arvoryzae KOME 1, a genome-scale metabolic model of Longilinea arvoryzae KOME 1: subsystems with one or two reactions
The model file names no subsystems; reactions are grouped by the subsystem or pathway that their identifiers have in BiGG, VMH, KEGG or MetaCyc, so a group may be only a fragment of its pathway.

- 4-Aminobutanal + H2O + NADP+ → 4-Aminobutanoate + 2 H+ + NADPH in the cytosol. 4-Aminobutyraldehyde:NAD+ oxidoreductase (EC 1.2.1.3), no gene assigned.
Subsystem: Urea cycle and metabolism of amino groups

- 2 Acetyl-CoA ⇌ Acetoacetyl-CoA + CoA in the cytosol. Acetyl-CoA C-acetyltransferase (EC 2.3.1.9), encoded by WP_075073716.1.
- Butanoyl-CoA + FAD ⇌ Crotonoyl-CoA + FADH2 in the cytosol. Acyl-CoA dehydrogenase (butanoyl-CoA) (EC 1.3.99.3), no gene assigned.
Subsystem: Membrane Lipid Metabolism

- N-Acetyl-D-glucosamine 6-phosphate ⇌ N-Acetyl-D-glucosamine 1-phosphate in the cytosol. Phosphoacetylglucosamine mutase (EC 5.4.2.3), no gene assigned.
Subsystem: Aminosugars metabolism

- FMN + H2O → Phosphate + Riboflavin in the cytosol. ACP1 FMN (EC 3.1.3.2), encoded by WP_075071769.1 or WP_075072476.1.
Subsystem: Riboflavin metabolism

- Acetyl phosphate + H2O → Acetate + H+ + Phosphate in the cytosol. Acylphosphatase (2) (EC 3.6.1.7), encoded by WP_075074278.1.
Subsystem: Pyruvate Met

- DAMP + DATP ⇌ 2 DADP in the cytosol. Adenylate kinase (d form), encoded by WP_075074488.1.
- ATP + DIDP → ADP + DITP in the cytosol. Nucleoside-diphosphate kinase (ATP dIDP) (EC 2.7.4.6), encoded by WP_075074000.1.
Subsystem: Nucleotides

- Adenosine + GTP → AMP + GDP + H+ in the cytosol. Adenosine kinase, encoded by WP_075073496.1.
- Adenosine + DGTP → AMP + DGDP + H+ in the cytosol. Adenosine kinase, encoded by WP_075073496.1.
Subsystem: Purine synthesis

- 2-Oxoglutarate + D-Alanine ⇌ D-Glutamate + Pyruvate in the cytosol. D-alanine transaminase (EC 2.6.1.21), encoded by WP_075073933.1.
Subsystem: Stickland Reaction

- D-Glyceraldehyde + H+ + NADPH → Glycerol + NADP+ in the cytosol. Alcohol dehydrogenase  glycerol  NADP (EC 1.1.1.72), encoded by WP_075074931.1 or WP_075074951.1.
- ATP + Dihydroxyacetone → ADP + Dihydroxyacetone phosphate + H+ in the cytosol. Dihydroxyacetone kinase (EC 2.7.1.29), encoded by WP_075073278.1.
Subsystem: Glycerolipid metabolism

- H2O + NAD+ + Indole 3 acetaldehyde → 2 H+ + NADH + Indole 3 acetate in the cytosol. Aldehyde dehydrogenase (indole-3-acetaldehyde, NAD) (EC 1.2.1.3), no gene assigned.
- 2-Oxoglutarate + L-Tryptophan ⇌ L-Glutamate + Indolepyruvate in the cytosol. Tryptophan transaminase (EC 2.6.1.27), encoded by WP_075071835.1 or WP_075071921.1 or WP_075073698.1 or WP_075074949.1.
Subsystem: Tryptophan metabolism

- 199 H2O + Amylose (n=300 repeat units, alpha-1,4-glc) → 100 D-Glucose + 100 Maltose in the extracellular space. Amylose hydrolysis by alpha-1,4-amylase, encoded by WP_075073696.1.
Subsystem: Starch metabolism

- Phosphate + Cellobiose ⇌ D-Glucose 1-phosphate + D-Glucose in the cytosol. Cellobiose phosphorylase (EC 2.4.1.20), encoded by WP_075074767.1.
Subsystem: Cellulose Metabolism

- H2O + Choline sulfate → Choline + H+ + Sulfate in the cytosol. CHOLINE-SULFATASE-RXN (EC 3.1.6.6), encoded by WP_075075367.1.
Subsystem: Alternate Carbon and Nitrogen source, Amines and Polyamines Metabolism

- D-Alanine + H2O + O2 → Hydrogen peroxide + Ammonium + Pyruvate in the cytosol. D amino acid oxidase (EC 1.4.3.3), encoded by WP_075074087.1.
Subsystem: Other Amino Acid Metabolism

- Dihydroneopterin → Glycolaldehyde + 2 Amino 4 hydroxy 6 hydroxymethyl 7 8 dihydropteridine in the cytosol. Dihydroneopterin aldolase, encoded by WP_075074189.1.
- Chorismate + Ammonium → 4-amino-4-deoxychorismate + H2O in the cytosol. PABB (EC 2.6.1.85), no gene assigned.
Subsystem: Folate biosynthesis

- Farnesyl diphosphate + 7 Isopentenyl diphosphate → 7 Diphosphate + All trans Decaprenyl diphosphate in the cytosol. Decaprenyl synthase (EC 2.5.1.91), encoded by WP_075074605.1.
- Isopentenyl diphosphate + All trans Decaprenyl diphosphate → Diphosphate + Undecaprenyl diphosphate in the cytosol. Undecaprenyl-diphosphate synthase, encoded by WP_075074605.1.
Subsystem: Polyprenyl Metabolism

- 5,6-dihydrouracil + NADP+ ⇌ H+ + NADPH + Uracil in the cytosol. Dihydrouracil dehydrogenase (NADP) (EC 1.3.1.2), encoded by WP_075072422.1.
Subsystem: Pyrimidine catabolism

- ATP + CoA + Tetradecanoate (n-C14:0) → AMP + Diphosphate + Tetradecanoyl-CoA (n-C14:0CoA) in the cytosol. Fatty acid  CoA ligase  tetradecanoate, encoded by WP_075072779.1 or WP_075075479.1.
Subsystem: Fatty Acid Degradation

- CO2 + H+ + Ferredoxin (reduced form 4:2) → Formate + Ferredoxin (oxidized form 4:2) in the cytosol. Formate Dehydrogenase(Ferredoxin dependent), encoded by WP_075073566.1.
Subsystem: Wood Ljungadhl Pathway

- Methanesulfonate + O2 + Flavin mononucleotide reduced → Formaldehyde + FMN + H+ + H2O + Sulfite in the cytosol. FmnRD dependent monooxygenase  methanesulfonate, encoded by WP_075072317.1.
Subsystem: Phosphate and sulfur

- 3 H2O + Beta-1,3/1,4-glucan (Barley, n=4, Glc beta1->3,4 Glc) → 4 D-Glucose in the cytosol. Glucan hydrolysis by beta-1,4- and beta-1,3 glucosidase, encoded by WP_075072903.1 or WP_075074018.1 or WP_075074923.1.
- 5 H2O + Beta-1,3/1,4-glucan (Barley, n=6, Glc beta1->3,4 Glc) → 6 D-Glucose in the cytosol. Glucan hydrolysis by beta-1,4- and beta-1,3 glucosidase, encoded by WP_075072903.1 or WP_075074018.1 or WP_075074923.1.
Subsystem: Glucan Metabolism

- 4-Aminobutanoate [cytosol] + L-Glutamate [extracellular space] ⇌ L-Glutamate [cytosol] + 4-Aminobutanoate [extracellular space]. 4-aminobutyrate/glutamate antiport, encoded by WP_083522643.1.
Subsystem: Putative Transporters

- Glyoxylate + H+ + NADH → Glycolate + NAD+ in the cytosol. Glycolate dehydrogenase (NAD) (EC 1.1.1.79), encoded by WP_075074075.1.
- Glyoxylate + H+ + NADPH → Glycolate + NADP+ in the cytosol. Glycolate dehydrogenase (NADP) (EC 1.1.1.79), encoded by WP_075074075.1.
Subsystem: Glyoxylate Metabolism

- 1124 H2O + Glycogen (n=1500 repeat units) (glc alpha 1,4/6 glc) → 750 D-Glucose + 375 Maltose in the extracellular space. Glycogen hydrolysis by samylases, encoded by WP_075073696.1.
Subsystem: Glycogen Metabolism

- CO2 + H2O ⇌ H+ + Bicarbonate in the cytosol. HCO3 equilibration reaction (EC 4.2.1.1), spontaneous (no gene).
Subsystem: Butanoate metabolism

- Potassium [cytosol] + H+ [extracellular space] → H+ [cytosol] + Potassium [extracellular space]. Potassium transport out via proton antiport, encoded by WP_075075144.1.
- Nitrite [cytosol] → Nitrite [extracellular space]. Nitrite transport, extracellular, encoded by WP_075072140.1.
Subsystem: Channel-type facilitator

- H2O + Laminaribiose → 2 D-Glucose in the cytosol. Laminaribiase, encoded by WP_075072903.1 or WP_075074018.1.
- 14 H2O + Laminarin (n=30 repeat units, beta -1,3 glc) → 15 Laminaribiose in the extracellular space. Laminarinase (extracellular), encoded by WP_075074923.1.
Subsystem: Laminarine Metabolism

- D-Glucose 6-phosphate → 1D-myo-Inositol 1-phosphate in the cytosol. Myo Inositol 1 phosphate synthase (EC 5.5.1.4), encoded by WP_075073413.1.
Subsystem: Inositol phosphate metabolism

- CoA + NAD+ + Propanal ⇌ H+ + NADH + Propanoyl-CoA in the cytosol. Methylmalonate-semialdehyde dehydrogenase (propanol) (EC 1.2.1.87), no gene assigned.
Subsystem: 1 2 Propanediol Catabolism

- 3 H2O + 3 NADP+ + Methanethiol ⇌ 4 H+ + Methanesulfonate + 3 NADPH in the cytosol. Metanesulfonate reductase  NADPH2 (EC 1.8.2.2), no gene assigned.
- 2 Reduced glutathione + Thiosulfate ⇌ Oxidized glutathione + Hydrogen sulfide + Sulfite in the cytosol. Thiosulfate Reductase (EC 2.8.1.3), no gene assigned.
Subsystem: Sulfur metabolism

- H+ + Ammonia ⇌ Ammonium in the cytosol. Ammomnium proton dissociation, spontaneous (no gene).
Subsystem: Other

- ATP + H2O → ADP + H+ + Phosphate in the cytosol. Nucleoside-triphosphatase (ATP) (EC 3.6.4.9), encoded by WP_075071748.1 or WP_075073193.1 or WP_075074210.1 or WP_083522701.1.
- ATP + H2O → ADP + H+ + Phosphate in the cytosol. ATP maintenance requirement (EC 3.6.1.15, 3.6.1.3, 3.6.1.5), spontaneous (no gene).
Subsystem: Biomass and maintenance functions

- H+ + Oxalate → CO2 + Formate in the cytosol. Oxalate decarboxylase (EC 4.1.1.2), no gene assigned.
Subsystem: Photorespiration/Glyoxylate Degredation

- H+ + Pyruvate + Lipoamide → CO2 + S-Acetyldihydrolipoamide in the cytosol. Pyruvate dehydrogenase (lipoamide) (EC 1.2.4.1), encoded by WP_075074589.1.
- CoA + S-Acetyldihydrolipoamide ⇌ Acetyl-CoA + Dihydrolipoamide in the cytosol. Pyruvate dehydrogenase (dihydrolipoamide) reversible (EC 2.3.1.12), no gene assigned.
Subsystem: Gluconeogenesis

- H2O + Phosphatidyl 1D myo inositol → 1,2-Diacyl-sn-glycerol (dihexadecanoyl, n-C16:0) + H+ + 1D-myo-Inositol 1-phosphate in the cytosol. PLCD, encoded by WP_075072188.1.
Subsystem: Fatty Acid Metabolism

- ATP + Bicarbonate + Propanoyl-CoA → ADP + H+ + (S)-Methylmalonyl-CoA + Phosphate in the cytosol. Propionyl-CoA carboxylase (EC 6.4.1.3), encoded by WP_075075232.1 or (WP_075074016.1 and WP_075075232.1).
Subsystem: Propanoate metabolism

- ATP + Diphosphate → ADP + Inorganic triphosphate in the cytosol. Polyphosphate kinase, encoded by WP_075072642.1.
- ATP + Phosphate → ADP + Diphosphate in the cytosol. Polyphosphate kinase, encoded by WP_075072642.1.
Subsystem: Respiration

- D-4'-Phosphopantothenate + ATP + L-Cysteine → N-((R)-4-Phosphopantothenoyl)-L-cysteine + AMP + H+ + Diphosphate in the cytosol. 4'-Phosphopantothenate:L-cysteine ligase (EC 6.3.2.5), encoded by WP_075073430.1.
Subsystem: CoA Biosynthesis

- Hydrogen peroxide + Methanol → Formaldehyde + 2 H2O in the cytosol. Peroxidase (multiple substrates) (EC 1.11.1.7), encoded by WP_075072167.1.
Subsystem: Redox Metabolism

- O2 + Pyridoxine → Hydrogen peroxide + Pyridoxal in the cytosol. Pyridoxine oxidase (EC 1.4.3.5), encoded by WP_075074291.1.
Subsystem: Vitamin B6 metabolism

- D-Fructose 6-phosphate + UDPglucose → H+ + Sucrose 6-phosphate + UDP in the cytosol. Sucrose phosphate synthase (EC 2.4.1.14), encoded by WP_075072765.1.
Subsystem: Glycogen and sucrose metabolism

- Pyruvate + L-Serine ⇌ L-Alanine + Hydroxypyruvate in the cytosol. Serine-pyruvate aminotransferase (EC 2.6.1.51), encoded by WP_075073139.1.
Subsystem: Alanine, aspartate and glutamate metabolism

- H+ + NADPH + Succinyl-CoA ⇌ CoA + NADP+ + Succinic semialdehyde in the cytosol. Succinyl-coA reductase (NADPH) (EC 1.2.1.76), no gene assigned.
Subsystem: Oxidoreduction of electron transfer metabolites

- 8 H+ + Sulfite + 6 Reduced ferredoxin → 3 H2O + Hydrogen sulfide + 6 Oxidized ferredoxin in the cytosol. Ferredoxin-sulfite reductase (EC 1.8.7.1), no gene assigned.
Subsystem: Sulfur Cysteine and methionine metabolism

- DTDP-L-rhamnose + NADP+ ⇌ DTDP-4-dehydro-6-deoxy-L-mannose + H+ + NADPH in the cytosol. DTDP-4-dehydrorhamnose reductase (EC 1.1.1.133), encoded by WP_075073091.1.
Subsystem: Lipopolysaccharide biosynthesis

- Hydrogen peroxide + Reduced thioredoxin → 2 H2O + Oxidized thioredoxin in the cytosol. Hydrogen peroxide reductase (thioredoxin) (EC 1.11.1.16), encoded by (WP_075073351.1 and WP_075074382.1) or (WP_075074382.1 and WP_075075219.1).
Subsystem: Cofactor and Prosthetic Group Metabolism

- L-Allo-threonine → Acetaldehyde + Glycine in the cytosol. L-allo-Threonine Aldolase (EC 4.1.2.5), encoded by WP_075073699.1 or WP_075074344.1.
- L-Threonine → Acetaldehyde + Glycine in the cytosol. Threonine aldolase (EC 4.1.2.5), encoded by WP_075073699.1 or WP_075074344.1.
Subsystem: Glycine, serine, alanine, and threonine metabolism

- ATP [cytosol] + H2O [cytosol] + L-Threonine [extracellular space] → ADP [cytosol] + H+ [cytosol] + Phosphate [cytosol] + L-Threonine [cytosol]. L-threonine transport via ABC system, encoded by WP_075074001.1 and WP_075074002.1 and WP_075074003.1 and WP_075074005.1 and WP_075075457.1.
Subsystem: ATP-driven transport

- H2O + UDP-N-acetyl-D-glucosamine → N-Acetyl-D-mannosamine + H+ + UDP in the cytosol. UDP-N-acetyl-D-glucosamine 2-epimerase (Hydrolysis) (EC 5.1.3.7), encoded by WP_075072744.1.
Subsystem: Aminosugar metabolism

- 2 H2O + Xylotriose ⇌ 3 D-Xylose in the cytosol. Exo-xylosidase, encoded by WP_075072903.1 or WP_075074018.1.
- H2O + Xylobiose ⇌ 2 D-Xylose in the cytosol. Exo-xylosidase, encoded by WP_075072903.1 or WP_075074018.1.
Subsystem: Xylan Metabolism